Organism: Phytohabitans flavus. Proteins placed by automatic annotation (unreviewed entries).

Sub-pathway: glycine from L-serine
Step 1 of 1: glycine hydroxymethyltransferase (EC 2.1.2.1). Genes: glyA (Pflav_085000, A0A6F8Y7Q1)
  (6R)-5,10-methylene-5,6,7,8-tetrahydrofolate + glycine + H2O = (6S)-5,6,7,8-tetrahydrofolate + L-serine [RHEA:15481]

Pathway: glycine biosynthesis (amino-acid biosynthesis) in Phytohabitans flavus.
